# Bostr.3640s0180 targets

Organism: Boechera stricta
Source: PlantRegMap
Method: promoter scan with the factor's binding motif, no further support

Genes with the motif in their promoter (1596):
Bostr.3148s0240, Bostr.5359s0001, Bostr.19424s1108, Bostr.26833s0449, Bostr.27991s0188, Bostr.26959s0353, Bostr.12302s0081, Bostr.2983s0201, Bostr.2570s0292, Bostr.0556s0162, Bostr.15774s0326, Bostr.2128s0126, Bostr.0556s0325, Bostr.19424s0479, Bostr.20903s0049, Bostr.7867s0915, Bostr.19046s0083, Bostr.20129s0182, Bostr.7867s1562, Bostr.19424s0340, Bostr.22157s0055, Bostr.26959s0194, Bostr.13158s0359, Bostr.13208s0048, Bostr.10273s0039,
Bostr.12659s0412, Bostr.9741s0014, Bostr.26959s0341, Bostr.26959s0038, Bostr.8169s0009, Bostr.0568s0434, Bostr.7128s0099, Bostr.13129s0248, Bostr.14547s0024, Bostr.25463s0166, Bostr.0568s0070, Bostr.19046s0068, Bostr.7128s0174, Bostr.19424s0913, Bostr.0568s0192, Bostr.25993s0546, Bostr.15697s0419, Bostr.7903s0146, Bostr.26527s0029, Bostr.6251s0026, Bostr.8169s0055, Bostr.5022s0145, Bostr.22157s0110, Bostr.18351s0013, Bostr.3279s0010,
Bostr.12659s0136, Bostr.6864s0196, Bostr.26675s0283, Bostr.3148s0146, Bostr.25993s0516, Bostr.13158s0095, Bostr.0568s0325, Bostr.28243s0060, Bostr.19424s0617, Bostr.25219s0285, Bostr.26833s0394, Bostr.2021s0101, Bostr.9600s0005, Bostr.30057s0070, Bostr.26959s0036, Bostr.7867s0299, Bostr.26959s0429, Bostr.29514s0055, Bostr.7200s0056, Bostr.7128s0239, Bostr.20505s0017, Bostr.22252s0159, Bostr.25219s0182, Bostr.26675s0003, Bostr.2570s0235,
Bostr.25375s0034, Bostr.15697s0005, Bostr.18351s0049, Bostr.13129s0493, Bostr.1460s0029, Bostr.20505s0124, Bostr.0568s0173, Bostr.25993s0400, Bostr.7128s0477, Bostr.26326s0084, Bostr.5763s0023, Bostr.0697s0101, Bostr.13671s0368, Bostr.25993s0027, Bostr.2983s0195, Bostr.0568s0423, Bostr.17584s0011, Bostr.0568s0019, Bostr.0556s0793, Bostr.12302s0019, Bostr.19424s0076, Bostr.9017s0026, Bostr.10058s0020, Bostr.22157s0104, Bostr.6251s0030,
Bostr.10273s0448, Bostr.0556s0382, Bostr.19424s1083, Bostr.27895s0106, Bostr.20903s0105, Bostr.18473s0106, Bostr.20129s0313, Bostr.3148s0022, Bostr.20505s0161, Bostr.18351s0141, Bostr.20129s0181, Bostr.2021s0113, Bostr.15697s0101, Bostr.3148s0124, Bostr.13158s0056, Bostr.16335s0010, Bostr.7867s1189, Bostr.10273s0335, Bostr.28625s0081, Bostr.26833s0331, Bostr.14419s0027, Bostr.0568s0563, Bostr.19424s0677, Bostr.6251s0139, Bostr.29044s0102,
Bostr.7867s1257, Bostr.12659s0291, Bostr.7128s0233, Bostr.26833s0474, Bostr.26675s0054, Bostr.20505s0177, Bostr.0697s0009, Bostr.7200s0047, Bostr.0568s0404, Bostr.10273s0197, Bostr.10199s0126, Bostr.26527s0024, Bostr.23997s0024, Bostr.29246s0010, Bostr.7867s0482, Bostr.26527s0388, Bostr.5325s0145, Bostr.7867s1017, Bostr.19424s0753, Bostr.13208s0040, Bostr.5325s0118, Bostr.27991s0113, Bostr.29981s0001, Bostr.3640s0068, Bostr.18473s0227,
Bostr.1724s0001, Bostr.25542s0136, Bostr.3640s0055, Bostr.20129s0319, Bostr.0556s0464, Bostr.13671s0034, Bostr.0568s0159, Bostr.7867s0599, Bostr.13671s0198, Bostr.25219s0256, Bostr.25219s0517, Bostr.20505s0079, Bostr.7867s0596, Bostr.7867s1603, Bostr.22252s0230, Bostr.18351s0286, Bostr.15697s0234, Bostr.19424s0333, Bostr.26675s0363, Bostr.13129s0140, Bostr.3359s0114, Bostr.9638s0023, Bostr.26675s0429, Bostr.26959s0273, Bostr.10273s0143,
Bostr.18351s0345, Bostr.15697s0124, Bostr.5022s0052, Bostr.25219s0046, Bostr.25542s0228, Bostr.7128s0275, Bostr.20903s0153, Bostr.3148s0065, Bostr.9638s0004, Bostr.22252s0287, Bostr.19427s0029, Bostr.25375s0035, Bostr.9017s0027, Bostr.29514s0019, Bostr.30275s0468, Bostr.15697s0043, Bostr.1460s0178, Bostr.16335s0014, Bostr.13671s0375, Bostr.10040s0319, Bostr.6864s0245, Bostr.19424s0865, Bostr.20505s0012, Bostr.13404s0076, Bostr.24513s0163,
Bostr.25219s0115, Bostr.20505s0188, Bostr.12659s0172, Bostr.12659s0020, Bostr.25463s0425, Bostr.25993s0474, Bostr.5022s0151, Bostr.10273s0177, Bostr.3640s0107, Bostr.20055s0037, Bostr.5763s0001, Bostr.30275s0389, Bostr.7867s1463, Bostr.23794s0330, Bostr.25993s0259, Bostr.23794s0772, Bostr.2983s0209, Bostr.0568s0500, Bostr.26527s0370, Bostr.0568s0214, Bostr.25463s0269, Bostr.22157s0060, Bostr.25463s0366, Bostr.28794s0029, Bostr.29505s0040,
Bostr.3288s0207, Bostr.7867s0559, Bostr.7365s0014, Bostr.27895s0117, Bostr.13671s0213, Bostr.9638s0097, Bostr.23794s0651, Bostr.4824s0047, Bostr.1460s0089, Bostr.3359s0106, Bostr.28625s0228, Bostr.19424s0334, Bostr.23794s0259, Bostr.2983s0081, Bostr.30275s0448, Bostr.28243s0036, Bostr.26833s0770, Bostr.25542s0196, Bostr.26527s0003, Bostr.7128s0649, Bostr.0568s0372, Bostr.28625s0270, Bostr.30312s0001, Bostr.2128s0024, Bostr.3288s0018,
Bostr.26675s0113, Bostr.26833s0073, Bostr.25993s0446, Bostr.18351s0386, Bostr.20903s0141, Bostr.26326s0081, Bostr.19424s0366, Bostr.10199s0074, Bostr.2902s0307, Bostr.23794s0712, Bostr.9544s0001, Bostr.18473s0388, Bostr.2902s0364, Bostr.26527s0157, Bostr.0556s0779, Bostr.26833s0871, Bostr.26527s0114, Bostr.8819s0148, Bostr.18351s0233, Bostr.29505s0006, Bostr.8819s0104, Bostr.15697s0061, Bostr.7867s1091, Bostr.12645s0027, Bostr.3288s0082,
Bostr.23794s0620, Bostr.22157s0168, Bostr.7867s0433, Bostr.25219s0146, Bostr.7867s0701, Bostr.6758s0029, Bostr.15697s0397, Bostr.26959s0177, Bostr.5325s0144, Bostr.28625s0288, Bostr.29827s0018, Bostr.9345s0049, Bostr.6251s0138, Bostr.0556s0438, Bostr.10479s0002, Bostr.25219s0485, Bostr.3359s0067, Bostr.23794s0235, Bostr.26833s0105, Bostr.4824s0062, Bostr.3148s0054, Bostr.30275s0120, Bostr.0941s0001, Bostr.3148s0078, Bostr.22252s0075,
Bostr.18351s0375, Bostr.6251s0160, Bostr.10273s0376, Bostr.26833s0682, Bostr.27991s0076, Bostr.26833s0554, Bostr.2902s0248, Bostr.25219s0248, Bostr.25463s0281, Bostr.7128s0118, Bostr.15654s0062, Bostr.0568s0183, Bostr.26527s0433, Bostr.0124s0083, Bostr.7867s0544, Bostr.18351s0388, Bostr.7128s0182, Bostr.7128s0382, Bostr.5022s0022, Bostr.25219s0337, Bostr.15774s0347, Bostr.18351s0259, Bostr.10689s0037, Bostr.23794s0830, Bostr.2021s0049,
Bostr.26527s0275, Bostr.19046s0020, Bostr.20129s0520, Bostr.28625s0299, Bostr.7867s0089, Bostr.0556s0615, Bostr.3148s0155, Bostr.30275s0214, Bostr.25463s0261, Bostr.25494s0025, Bostr.2570s0149, Bostr.25219s0274, Bostr.13671s0322, Bostr.19424s0930, Bostr.19424s0123, Bostr.7867s1042, Bostr.10040s0047, Bostr.2570s0262, Bostr.23794s0877, Bostr.26833s0114, Bostr.20968s0001, Bostr.2570s0220, Bostr.29223s0204, Bostr.9345s0074, Bostr.7867s1485,
Bostr.26527s0120, Bostr.23794s0191, Bostr.9345s0006, Bostr.1460s0172, Bostr.25219s0556, Bostr.8819s0005, Bostr.1460s0170, Bostr.3877s0031, Bostr.23794s0289, Bostr.25463s0156, Bostr.26675s0044, Bostr.9638s0048, Bostr.10040s0032, Bostr.26833s0924, Bostr.25463s0210, Bostr.10199s0097, Bostr.26833s0310, Bostr.26675s0109, Bostr.25219s0193, Bostr.18351s0151, Bostr.10689s0045, Bostr.7200s0166, Bostr.13158s0159, Bostr.19424s1067, Bostr.25219s0331,
Bostr.7867s0894, Bostr.25219s0226, Bostr.19424s0300, Bostr.7903s0006, Bostr.6864s0167, Bostr.27991s0105, Bostr.7128s0480, Bostr.13175s0064, Bostr.18473s0093, Bostr.26833s0332, Bostr.29827s0167, Bostr.29827s0051, Bostr.25542s0081, Bostr.5325s0090, Bostr.7867s0592, Bostr.1040s0074, Bostr.7867s0937, Bostr.13129s0271, Bostr.26959s0366, Bostr.25993s0218, Bostr.13671s0036, Bostr.19424s0616, Bostr.0568s0380, Bostr.7200s0053, Bostr.7128s0591,
Bostr.0568s0507, Bostr.29827s0293, Bostr.20129s0076, Bostr.2902s0367, Bostr.25219s0409, Bostr.18473s0182, Bostr.24399s0035, Bostr.19424s0987, Bostr.27895s0050, Bostr.2983s0030, Bostr.7867s0659, Bostr.10689s0075, Bostr.26833s0259, Bostr.19424s0546, Bostr.18473s0366, Bostr.26675s0007, Bostr.23794s0250, Bostr.1460s0030, Bostr.26527s0320, Bostr.13671s0211, Bostr.26833s0420, Bostr.2128s0063, Bostr.29514s0020, Bostr.12659s0178, Bostr.13671s0399,
Bostr.7867s0516, Bostr.0556s0344, Bostr.19424s0195, Bostr.26527s0321, Bostr.0568s0053, Bostr.0568s0196, Bostr.26675s0112, Bostr.7200s0004, Bostr.2983s0158, Bostr.20910s0009, Bostr.2128s0135, Bostr.30057s0046, Bostr.11568s0002, Bostr.30275s0115, Bostr.19424s0830, Bostr.10040s0056, Bostr.30275s0489, Bostr.29223s0137, Bostr.27991s0018, Bostr.12659s0123, Bostr.13671s0285, Bostr.19424s0591, Bostr.2983s0093, Bostr.20505s0043, Bostr.25993s0608,
Bostr.26326s0086, Bostr.26833s0279, Bostr.19424s0764, Bostr.7200s0093, Bostr.19424s0738, Bostr.3359s0004, Bostr.7128s0268, Bostr.26326s0055, Bostr.6758s0007, Bostr.13129s0115, Bostr.18351s0045, Bostr.13208s0009, Bostr.26833s0522, Bostr.15697s0355, Bostr.3640s0056, Bostr.15374s0003, Bostr.17016s0001, Bostr.29827s0231, Bostr.20129s0101, Bostr.7128s0404, Bostr.7305s0032, Bostr.8169s0014, Bostr.9638s0061, Bostr.10199s0002, Bostr.28794s0016,
Bostr.10089s0035, Bostr.2570s0295, Bostr.15774s0032, Bostr.2570s0251, Bostr.22252s0363, Bostr.29223s0186, Bostr.2128s0145, Bostr.0556s0717, Bostr.10040s0210, Bostr.12659s0198, Bostr.13671s0367, Bostr.2983s0013, Bostr.26527s0101, Bostr.27895s0107, Bostr.20129s0461, Bostr.25542s0139, Bostr.12659s0004, Bostr.13129s0108, Bostr.2983s0128, Bostr.25219s0033, Bostr.7867s1408, Bostr.0124s0093, Bostr.2902s0181, Bostr.30275s0087, Bostr.2021s0072,
Bostr.24399s0043, Bostr.2128s0021, Bostr.26675s0374, Bostr.21942s0011, Bostr.26959s0137, Bostr.18351s0107, Bostr.28625s0268, Bostr.29505s0029, Bostr.10040s0232, Bostr.30057s0017, Bostr.7867s0689, Bostr.13671s0215, Bostr.26833s0583, Bostr.19424s0057, Bostr.7128s0240, Bostr.3640s0097, Bostr.0568s0208, Bostr.2021s0106, Bostr.5325s0116, Bostr.24513s0159, Bostr.23794s0063, Bostr.25219s0507, Bostr.8647s0001, Bostr.5022s0046, Bostr.22157s0094,
Bostr.25463s0029, Bostr.7867s0911, Bostr.26833s0350, Bostr.13129s0133, Bostr.22252s0143, Bostr.10199s0040, Bostr.8819s0128, Bostr.26833s0909, Bostr.19424s0362, Bostr.10058s0016, Bostr.0568s0484, Bostr.14547s0006, Bostr.26675s0288, Bostr.15774s0133, Bostr.15774s0097, Bostr.10064s0031, Bostr.13158s0349, Bostr.23794s0781, Bostr.19424s0346, Bostr.23794s0287, Bostr.7867s0609, Bostr.29223s0210, Bostr.13175s0041, Bostr.2128s0130, Bostr.20505s0186,
Bostr.7867s0904, Bostr.15374s0006, Bostr.27895s0017, Bostr.7867s1484, Bostr.15774s0216, Bostr.0556s0262, Bostr.26326s0079, Bostr.19424s0032, Bostr.26833s0841, Bostr.2021s0043, Bostr.16335s0083, Bostr.6864s0026, Bostr.20129s0354, Bostr.2570s0181, Bostr.2983s0076, Bostr.28625s0203, Bostr.10273s0061, Bostr.29827s0142, Bostr.18351s0387, Bostr.7867s1598, Bostr.7200s0099, Bostr.19424s0266, Bostr.25542s0070, Bostr.25219s0241, Bostr.30057s0104,
Bostr.6864s0119, Bostr.19424s0599, Bostr.2021s0075, Bostr.20910s0001, Bostr.25542s0094, Bostr.0697s0074, Bostr.3288s0180, Bostr.25219s0122, Bostr.26675s0158, Bostr.7365s0074, Bostr.10040s0122, Bostr.12659s0137, Bostr.12659s0389, Bostr.19424s0951, Bostr.19427s0034, Bostr.13671s0427, Bostr.27991s0204, Bostr.7867s0962, Bostr.3640s0090, Bostr.26833s0067, Bostr.19424s0390, Bostr.13671s0466, Bostr.9345s0072, Bostr.26527s0432, Bostr.19046s0006,
Bostr.13129s0022, Bostr.19424s0370, Bostr.25494s0003, Bostr.25463s0107, Bostr.14419s0008, Bostr.22252s0028, Bostr.1460s0156, Bostr.19424s1111, Bostr.25993s0406, Bostr.13129s0012, Bostr.2199s0052, Bostr.22252s0018, Bostr.24513s0178, Bostr.30275s0005, Bostr.0597s0041, Bostr.26833s0232, Bostr.23794s0630, Bostr.8705s0009, Bostr.7867s0710, Bostr.26833s0076, Bostr.7867s1409, Bostr.10199s0161, Bostr.0556s0029, Bostr.19424s0540, Bostr.7903s0024,
Bostr.28794s0027, Bostr.7128s0594, Bostr.18351s0238, Bostr.22157s0148, Bostr.7128s0105, Bostr.0124s0073, Bostr.26833s0716, Bostr.10064s0036, Bostr.7128s0287, Bostr.7867s0555, Bostr.30275s0266, Bostr.18473s0299, Bostr.9638s0026, Bostr.7128s0089, Bostr.25463s0407, Bostr.7867s0488, Bostr.7128s0154, Bostr.10273s0284, Bostr.12659s0041, Bostr.25219s0249, Bostr.0568s0362, Bostr.2570s0077, Bostr.20129s0495, Bostr.10479s0001, Bostr.13671s0336,
Bostr.13175s0073, Bostr.10040s0187, Bostr.18473s0039, Bostr.25219s0132, Bostr.29505s0015, Bostr.20129s0075, Bostr.7128s0588, Bostr.10689s0088, Bostr.7903s0027, Bostr.0556s0352, Bostr.26675s0437, Bostr.25463s0101, Bostr.13129s0219, Bostr.0556s0268, Bostr.3148s0020, Bostr.20903s0018, Bostr.26675s0443, Bostr.12302s0126, Bostr.26527s0283, Bostr.12645s0006, Bostr.12302s0080, Bostr.23794s0753, Bostr.2902s0149, Bostr.26675s0365, Bostr.26527s0471,
Bostr.7867s1551, Bostr.7867s1293, Bostr.0556s0646, Bostr.13671s0093, Bostr.1460s0020, Bostr.25219s0384, Bostr.25219s0314, Bostr.13158s0282, Bostr.3288s0069, Bostr.19424s1031, Bostr.0556s0732, Bostr.23794s0567, Bostr.10040s0007, Bostr.23794s0578, Bostr.10089s0020, Bostr.25542s0147, Bostr.12302s0021, Bostr.29044s0066, Bostr.1040s0026, Bostr.28625s0247, Bostr.13671s0190, Bostr.18473s0012, Bostr.7128s0564, Bostr.9638s0056, Bostr.20129s0050,
Bostr.30275s0110, Bostr.30057s0022, Bostr.0568s0328, Bostr.26833s0964, Bostr.19424s0121, Bostr.7903s0004, Bostr.19424s0305, Bostr.10064s0012, Bostr.2128s0142, Bostr.13129s0168, Bostr.26675s0243, Bostr.7305s0012, Bostr.25219s0566, Bostr.0597s0095, Bostr.13671s0082, Bostr.27895s0041, Bostr.16335s0055, Bostr.23794s0737, Bostr.26833s0157, Bostr.18351s0414, Bostr.2570s0103, Bostr.29223s0168, Bostr.25463s0235, Bostr.26833s0683, Bostr.18351s0333,
Bostr.8819s0105, Bostr.6251s0094, Bostr.1460s0145, Bostr.25993s0407, Bostr.2983s0198, Bostr.5325s0052, Bostr.26959s0032, Bostr.13129s0123, Bostr.19427s0012, Bostr.13671s0033, Bostr.15697s0406, Bostr.1456s0001, Bostr.0568s0242, Bostr.2902s0336, Bostr.27895s0048, Bostr.7867s0276, Bostr.13158s0361, Bostr.10040s0346, Bostr.8819s0058, Bostr.7867s1424, Bostr.14419s0014, Bostr.26833s0314, Bostr.13671s0199, Bostr.7903s0157, Bostr.7867s1087,
Bostr.0568s0487, Bostr.23794s0649, Bostr.18351s0336, Bostr.26833s0139, Bostr.25219s0468, Bostr.26527s0375, Bostr.27991s0183, Bostr.20055s0001, Bostr.25993s0069, Bostr.1460s0149, Bostr.0568s0074, Bostr.5325s0129, Bostr.13129s0186, Bostr.27991s0057, Bostr.3359s0152, Bostr.30275s0309, Bostr.26675s0015, Bostr.7305s0035, Bostr.30275s0315, Bostr.7867s0458, Bostr.23794s0659, Bostr.2570s0100, Bostr.0556s0276, Bostr.25219s0387, Bostr.7128s0589,
Bostr.0556s0764, Bostr.19424s0991, Bostr.19424s0935, Bostr.19424s0497, Bostr.3288s0195, Bostr.25993s0547, Bostr.13158s0317, Bostr.30057s0089, Bostr.2570s0102, Bostr.2983s0120, Bostr.20129s0151, Bostr.2902s0366, Bostr.29223s0150, Bostr.13671s0454, Bostr.29044s0027, Bostr.19424s0215, Bostr.13158s0331, Bostr.2128s0174, Bostr.0597s0094, Bostr.1040s0061, Bostr.15774s0162, Bostr.28625s0319, Bostr.25542s0002, Bostr.19424s0040, Bostr.13671s0018,
Bostr.28625s0204, Bostr.25219s0114, Bostr.25993s0416, Bostr.0556s0433, Bostr.7867s0668, Bostr.25993s0594, Bostr.29514s0021, Bostr.23794s0005, Bostr.18473s0149, Bostr.25463s0247, Bostr.10273s0122, Bostr.3148s0238, Bostr.13671s0258, Bostr.29514s0024, Bostr.25219s0286, Bostr.26527s0076, Bostr.13671s0261, Bostr.29514s0047, Bostr.2983s0150, Bostr.7128s0285, Bostr.19424s0570, Bostr.7867s0917, Bostr.0597s0151, Bostr.2902s0038, Bostr.25993s0466,
Bostr.3288s0142, Bostr.24513s0139, Bostr.25375s0033, Bostr.0568s0072, Bostr.0556s0736, Bostr.7867s0200, Bostr.22252s0098, Bostr.3288s0025, Bostr.10040s0221, Bostr.12659s0167, Bostr.25542s0227, Bostr.22157s0028, Bostr.7128s0514, Bostr.9600s0048, Bostr.26527s0361, Bostr.13129s0427, Bostr.22252s0199, Bostr.10040s0245, Bostr.13129s0297, Bostr.7200s0187, Bostr.13129s0028, Bostr.12645s0039, Bostr.28625s0282, Bostr.29223s0175, Bostr.13129s0270,
Bostr.18473s0205, Bostr.23794s0083, Bostr.7903s0137, Bostr.29514s0066, Bostr.23794s0356, Bostr.29044s0114, Bostr.26833s0715, Bostr.15697s0139, Bostr.6758s0052, Bostr.20903s0176, Bostr.9638s0080, Bostr.13129s0227, Bostr.2902s0379, Bostr.0556s0164, Bostr.0124s0130, Bostr.7305s0018, Bostr.19424s0093, Bostr.13671s0085, Bostr.26833s0231, Bostr.29505s0004, Bostr.25219s0078, Bostr.9638s0096, Bostr.7903s0140, Bostr.26326s0028, Bostr.3877s0052,
Bostr.2983s0029, Bostr.13129s0149, Bostr.20055s0042, Bostr.7128s0353, Bostr.0568s0424, Bostr.11793s0039, Bostr.15774s0040, Bostr.0568s0481, Bostr.12659s0298, Bostr.23794s0631, Bostr.3148s0121, Bostr.0568s0228, Bostr.3288s0047, Bostr.2902s0152, Bostr.3640s0135, Bostr.10689s0094, Bostr.12659s0256, Bostr.14729s0001, Bostr.29223s0187, Bostr.7867s1307, Bostr.10273s0007, Bostr.19424s0131, Bostr.2570s0079, Bostr.6864s0071, Bostr.1460s0152,
Bostr.28625s0036, Bostr.5342s0019, Bostr.12659s0021, Bostr.28625s0117, Bostr.0556s0579, Bostr.7128s0044, Bostr.2983s0110, Bostr.0556s0483, Bostr.8169s0051, Bostr.7867s0088, Bostr.7128s0603, Bostr.20505s0097, Bostr.10040s0120, Bostr.10273s0074, Bostr.19424s0132, Bostr.25219s0050, Bostr.7200s0083, Bostr.13129s0224, Bostr.2128s0008, Bostr.26833s0926, Bostr.25993s0390, Bostr.15697s0108, Bostr.5022s0158, Bostr.15697s0143, Bostr.19424s0139,
Bostr.27991s0132, Bostr.13671s0134, Bostr.7867s0152, Bostr.23794s0616, Bostr.7903s0150, Bostr.3148s0089, Bostr.0556s0008, Bostr.3288s0181, Bostr.7365s0061, Bostr.2902s0227, Bostr.8819s0174, Bostr.22252s0274, Bostr.18351s0201, Bostr.26675s0240, Bostr.0697s0032, Bostr.13158s0096, Bostr.30275s0166, Bostr.7867s0432, Bostr.1460s0061, Bostr.9638s0094, Bostr.23794s0377, Bostr.18351s0260, Bostr.0597s0178, Bostr.2902s0384, Bostr.7867s1085,
Bostr.3359s0174, Bostr.22252s0103, Bostr.17584s0009, Bostr.7365s0008, Bostr.7867s0266, Bostr.13671s0212, Bostr.7128s0284, Bostr.20903s0064, Bostr.0568s0486, Bostr.13083s0062, Bostr.7128s0171, Bostr.0568s0508, Bostr.25993s0076, Bostr.22252s0104, Bostr.25993s0399, Bostr.25542s0170, Bostr.5325s0094, Bostr.18473s0185, Bostr.20129s0369, Bostr.13671s0353, Bostr.10273s0034, Bostr.2128s0163, Bostr.26833s0842, Bostr.25542s0046, Bostr.7903s0107,
Bostr.15654s0056, Bostr.25219s0383, Bostr.13671s0340, Bostr.13671s0376, Bostr.0568s0035, Bostr.14419s0028, Bostr.28794s0037, Bostr.27895s0018, Bostr.0597s0130, Bostr.0556s0151, Bostr.3288s0189, Bostr.25993s0419, Bostr.7867s0483, Bostr.18351s0123, Bostr.2570s0044, Bostr.2128s0087, Bostr.15697s0003, Bostr.26833s0873, Bostr.30275s0219, Bostr.10089s0036, Bostr.20903s0007, Bostr.30275s0338, Bostr.1040s0079, Bostr.20129s0273, Bostr.7867s1156,
Bostr.26675s0234, Bostr.27991s0187, Bostr.30275s0146, Bostr.26527s0282, Bostr.10199s0037, Bostr.25463s0063, Bostr.7867s1187, Bostr.5325s0063, Bostr.23794s0639, Bostr.13158s0301, Bostr.25219s0414, Bostr.3148s0183, Bostr.12659s0076, Bostr.26833s0718, Bostr.7867s0912, Bostr.27991s0094, Bostr.13129s0109, Bostr.1460s0028, Bostr.1460s0150, Bostr.9686s0014, Bostr.0697s0144, Bostr.0556s0128, Bostr.10689s0017, Bostr.28625s0173, Bostr.6758s0048,
Bostr.12659s0108, Bostr.25463s0384, Bostr.13671s0069, Bostr.7128s0537, Bostr.1040s0047, Bostr.4262s0001, Bostr.7128s0045, Bostr.2902s0244, Bostr.28625s0102, Bostr.25375s0002, Bostr.23794s0780, Bostr.26959s0417, Bostr.3359s0125, Bostr.26833s0235, Bostr.29827s0087, Bostr.12659s0283, Bostr.10689s0046, Bostr.11903s0007, Bostr.19424s0363, Bostr.7867s1216, Bostr.27895s0026, Bostr.0597s0189, Bostr.7867s0042, Bostr.7867s0170, Bostr.0556s0427,
Bostr.28625s0065, Bostr.25463s0103, Bostr.19046s0031, Bostr.28625s0038, Bostr.2570s0211, Bostr.0556s0007, Bostr.26527s0342, Bostr.2902s0158, Bostr.15774s0282, Bostr.25993s0113, Bostr.12659s0146, Bostr.26527s0124, Bostr.7365s0066, Bostr.18473s0102, Bostr.14547s0025, Bostr.12302s0003, Bostr.19424s0192, Bostr.13158s0113, Bostr.25219s0472, Bostr.7867s0560, Bostr.3148s0251, Bostr.25993s0590, Bostr.5325s0077, Bostr.0568s0244, Bostr.9600s0035,
Bostr.20129s0085, Bostr.14419s0059, Bostr.22252s0360, Bostr.18351s0187, Bostr.27991s0191, Bostr.26833s0379, Bostr.5325s0080, Bostr.29344s0002, Bostr.7128s0476, Bostr.7128s0458, Bostr.2902s0354, Bostr.10040s0345, Bostr.15774s0098, Bostr.19424s0990, Bostr.1460s0050, Bostr.29827s0081, Bostr.0597s0029, Bostr.26675s0239, Bostr.20505s0150, Bostr.10273s0473, Bostr.8819s0095, Bostr.9345s0043, Bostr.13671s0355, Bostr.23794s0309, Bostr.26833s0821,
Bostr.17583s0001, Bostr.10273s0188, Bostr.20129s0360, Bostr.2128s0078, Bostr.2021s0017, Bostr.24399s0012, Bostr.7305s0029, Bostr.16335s0040, Bostr.15697s0389, Bostr.0124s0111, Bostr.25375s0018, Bostr.7128s0513, Bostr.23794s0043, Bostr.26675s0318, Bostr.6864s0144, Bostr.18473s0301, Bostr.28243s0067, Bostr.14547s0005, Bostr.15774s0234, Bostr.22252s0358, Bostr.25219s0190, Bostr.0568s0055, Bostr.15697s0420, Bostr.29505s0038, Bostr.11214s0002,
Bostr.29223s0103, Bostr.23794s0155, Bostr.7867s0900, Bostr.2902s0209, Bostr.13671s0016, Bostr.3640s0088, Bostr.7867s0706, Bostr.26833s0694, Bostr.7867s1245, Bostr.30057s0016, Bostr.6864s0138, Bostr.18351s0439, Bostr.22157s0132, Bostr.19424s0920, Bostr.0568s0555, Bostr.26675s0064, Bostr.23568s0001, Bostr.6251s0089, Bostr.26527s0135, Bostr.2618s0003, Bostr.11793s0043, Bostr.26959s0328, Bostr.26833s0136, Bostr.20129s0389, Bostr.26833s0617,
Bostr.12659s0398, Bostr.13175s0092, Bostr.11793s0107, Bostr.2128s0121, Bostr.7200s0163, Bostr.26675s0196, Bostr.7867s0853, Bostr.29246s0035, Bostr.7867s1265, Bostr.7867s1056, Bostr.7867s0644, Bostr.28625s0074, Bostr.26326s0139, Bostr.18473s0129, Bostr.7200s0026, Bostr.7128s0238, Bostr.26675s0448, Bostr.7867s0887, Bostr.25542s0197, Bostr.13129s0032, Bostr.25494s0046, Bostr.2983s0002, Bostr.3359s0167, Bostr.20505s0098, Bostr.29505s0011,
Bostr.5022s0112, Bostr.19046s0040, Bostr.12302s0122, Bostr.10273s0469, Bostr.7867s0968, Bostr.0556s0264, Bostr.25570s0024, Bostr.3148s0167, Bostr.23172s0001, Bostr.20505s0001, Bostr.30275s0343, Bostr.3288s0026, Bostr.28625s0315, Bostr.29827s0296, Bostr.7867s0243, Bostr.13158s0125, Bostr.0568s0383, Bostr.0124s0177, Bostr.8705s0016, Bostr.25993s0585, Bostr.2902s0357, Bostr.3751s0041, Bostr.7128s0226, Bostr.26527s0345, Bostr.8819s0015,
Bostr.26527s0362, Bostr.29827s0027, Bostr.7867s0713, Bostr.18351s0361, Bostr.0556s0297, Bostr.26833s0609, Bostr.8819s0002, Bostr.13671s0116, Bostr.29505s0037, Bostr.19427s0054, Bostr.26833s0121, Bostr.25993s0311, Bostr.20903s0097, Bostr.25542s0120, Bostr.7867s1328, Bostr.3288s0192, Bostr.20129s0496, Bostr.30275s0151, Bostr.13671s0055, Bostr.19424s1112, Bostr.26959s0170, Bostr.0568s0187, Bostr.18351s0309, Bostr.27895s0055, Bostr.16335s0065,
Bostr.23794s0113, Bostr.5325s0062, Bostr.22252s0022, Bostr.13129s0329, Bostr.7867s0054, Bostr.2021s0055, Bostr.7867s1418, Bostr.6251s0071, Bostr.26833s0897, Bostr.12659s0005, Bostr.26326s0021, Bostr.0556s0446, Bostr.3053s0006, Bostr.25494s0052, Bostr.0556s0436, Bostr.2983s0194, Bostr.0597s0101, Bostr.18351s0207, Bostr.29223s0185, Bostr.18351s0104, Bostr.13671s0192, Bostr.25219s0070, Bostr.0556s0529, Bostr.12659s0018, Bostr.7867s1047,
Bostr.7867s0623, Bostr.13671s0178, Bostr.7867s1568, Bostr.26833s0569, Bostr.2021s0111, Bostr.29827s0158, Bostr.25849s0004, Bostr.18351s0118, Bostr.26959s0229, Bostr.2021s0074, Bostr.0556s0021, Bostr.7867s1528, Bostr.25463s0223, Bostr.26527s0004, Bostr.0556s0399, Bostr.6251s0171, Bostr.2902s0197, Bostr.13671s0008, Bostr.3640s0095, Bostr.7867s1544, Bostr.26833s0929, Bostr.22157s0174, Bostr.9638s0110, Bostr.12659s0104, Bostr.26833s0535,
Bostr.7305s0061, Bostr.26833s0019, Bostr.2983s0132, Bostr.3288s0157, Bostr.0556s0522, Bostr.7867s1028, Bostr.25993s0048, Bostr.10273s0125, Bostr.10273s0423, Bostr.2570s0323, Bostr.6864s0192, Bostr.0697s0099, Bostr.7867s1370, Bostr.25993s0332, Bostr.2392s0038, Bostr.20129s0372, Bostr.29396s0001, Bostr.15774s0345, Bostr.26675s0364, Bostr.26833s0074, Bostr.19424s0630, Bostr.19424s0502, Bostr.0568s0538, Bostr.19424s1124, Bostr.13671s0203,
Bostr.10273s0332, Bostr.7867s0398, Bostr.13208s0010, Bostr.3148s0168, Bostr.0124s0180, Bostr.24513s0162, Bostr.7867s1213, Bostr.10273s0130, Bostr.2570s0026, Bostr.26833s0596, Bostr.2902s0292, Bostr.0697s0100, Bostr.7867s0576, Bostr.5325s0111, Bostr.23794s0584, Bostr.10273s0349, Bostr.13158s0093, Bostr.0568s0346, Bostr.7128s0179, Bostr.7867s1444, Bostr.24399s0063, Bostr.5022s0051, Bostr.20505s0143, Bostr.30275s0227, Bostr.13671s0428,
Bostr.24513s0181, Bostr.6251s0161, Bostr.29514s0033, Bostr.26675s0205, Bostr.15774s0272, Bostr.2570s0166, Bostr.13129s0231, Bostr.7128s0381, Bostr.26326s0148, Bostr.26527s0382, Bostr.29827s0127, Bostr.2618s0059, Bostr.3288s0128, Bostr.7867s0468, Bostr.5022s0113, Bostr.14419s0033, Bostr.29223s0046, Bostr.22252s0217, Bostr.22157s0079, Bostr.29827s0091, Bostr.3359s0083, Bostr.13158s0200, Bostr.9638s0018, Bostr.0568s0128, Bostr.5325s0078,
Bostr.2570s0091, Bostr.26959s0290, Bostr.10273s0294, Bostr.25219s0526, Bostr.7867s1104, Bostr.22252s0273, Bostr.7867s0517, Bostr.26833s0573, Bostr.2902s0392, Bostr.3359s0170, Bostr.7128s0180, Bostr.4485s0011, Bostr.15774s0351, Bostr.3640s0145, Bostr.7867s0817, Bostr.0556s0549, Bostr.3148s0055, Bostr.26527s0067, Bostr.18351s0160, Bostr.18473s0395, Bostr.7867s1470, Bostr.24513s0217, Bostr.15654s0024, Bostr.25219s0275, Bostr.0556s0465,
Bostr.26527s0278, Bostr.25993s0382, Bostr.25219s0089, Bostr.6758s0084, Bostr.24513s0201, Bostr.0556s0024, Bostr.30287s0001, Bostr.29246s0015, Bostr.13158s0058, Bostr.0597s0199, Bostr.23794s0443, Bostr.10064s0013, Bostr.7867s0619, Bostr.26833s0861, Bostr.13671s0004, Bostr.7867s1578, Bostr.6864s0096, Bostr.0568s0348, Bostr.2128s0157, Bostr.7867s1327, Bostr.0124s0129, Bostr.23794s0232, Bostr.26833s0192, Bostr.0556s0505, Bostr.3288s0190,
Bostr.7867s1542, Bostr.25463s0178, Bostr.7867s0205, Bostr.13129s0336, Bostr.26833s0753, Bostr.0597s0201, Bostr.6758s0026, Bostr.26527s0266, Bostr.25463s0127, Bostr.0556s0393, Bostr.6251s0162, Bostr.7867s1188, Bostr.0556s0671, Bostr.6864s0188, Bostr.0556s0541, Bostr.2570s0046, Bostr.7867s0110, Bostr.23794s0601, Bostr.29827s0254, Bostr.10040s0071, Bostr.19424s0082, Bostr.9638s0065, Bostr.13158s0105, Bostr.2902s0362, Bostr.7128s0344,
Bostr.4824s0051, Bostr.30671s0001, Bostr.3148s0214, Bostr.6864s0155, Bostr.9686s0008, Bostr.26675s0096, Bostr.0556s0165, Bostr.8169s0049, Bostr.27991s0184, Bostr.23794s0565, Bostr.15697s0342, Bostr.25219s0296, Bostr.10689s0080, Bostr.7867s0513, Bostr.26833s0382, Bostr.7867s1359, Bostr.25542s0062, Bostr.15774s0211, Bostr.7867s0180, Bostr.18473s0178, Bostr.27895s0089, Bostr.3148s0277, Bostr.27991s0137, Bostr.2902s0037, Bostr.2902s0159,
Bostr.7903s0099, Bostr.10273s0256, Bostr.9638s0013, Bostr.22252s0035, Bostr.30275s0223, Bostr.25993s0149, Bostr.18473s0112, Bostr.28625s0239, Bostr.10040s0344, Bostr.18351s0091, Bostr.7867s0281, Bostr.25219s0054, Bostr.0568s0570, Bostr.26833s0631, Bostr.10273s0124, Bostr.20505s0117, Bostr.9600s0012, Bostr.0568s0020, Bostr.3288s0106, Bostr.28243s0046, Bostr.20129s0464, Bostr.0556s0478, Bostr.13208s0045, Bostr.13129s0062, Bostr.22252s0375,
Bostr.29827s0028, Bostr.2570s0226, Bostr.19424s0749, Bostr.2401s0001, Bostr.25375s0028, Bostr.26833s0364, Bostr.10089s0006, Bostr.25993s0073, Bostr.28625s0291, Bostr.3742s0001, Bostr.12938s0003, Bostr.7867s1147, Bostr.29223s0162, Bostr.6864s0017, Bostr.25219s0206, Bostr.7867s0983, Bostr.27895s0076, Bostr.0556s0065, Bostr.18351s0188, Bostr.10199s0013, Bostr.27991s0041, Bostr.22157s0120, Bostr.30275s0348, Bostr.23794s0544, Bostr.15697s0403,
Bostr.0556s0391, Bostr.7867s0490, Bostr.9600s0047, Bostr.25219s0458, Bostr.0556s0759, Bostr.29246s0032, Bostr.3148s0053, Bostr.10323s0001, Bostr.19427s0040, Bostr.11793s0092, Bostr.26833s0466, Bostr.5325s0134, Bostr.15697s0404, Bostr.0556s0384, Bostr.19424s0533, Bostr.19424s0555, Bostr.26833s0831, Bostr.28625s0302, Bostr.30057s0053, Bostr.7867s0352, Bostr.22252s0307, Bostr.10199s0070, Bostr.2570s0289, Bostr.2983s0094, Bostr.25219s0181,
Bostr.23794s0680, Bostr.10040s0177, Bostr.26833s0618, Bostr.19424s0777, Bostr.10199s0138, Bostr.0568s0559, Bostr.15697s0002, Bostr.25993s0115, Bostr.0556s0497, Bostr.13129s0235, Bostr.20129s0020, Bostr.0556s0047, Bostr.10273s0367, Bostr.25463s0363, Bostr.26675s0241, Bostr.13129s0024, Bostr.10273s0295, Bostr.10273s0117, Bostr.0556s0230, Bostr.0697s0086, Bostr.25219s0281, Bostr.7128s0094, Bostr.0556s0599, Bostr.10040s0314, Bostr.18351s0178,
Bostr.19424s0688, Bostr.3877s0033, Bostr.13129s0206, Bostr.10199s0073, Bostr.7128s0685, Bostr.12228s0001, Bostr.7365s0009, Bostr.2983s0079, Bostr.27991s0131, Bostr.25993s0039, Bostr.13158s0176, Bostr.0568s0560, Bostr.26833s0372, Bostr.5763s0007, Bostr.27991s0049, Bostr.10273s0244, Bostr.26833s0626, Bostr.2902s0180, Bostr.27991s0112, Bostr.9638s0105, Bostr.20129s0287, Bostr.18473s0389, Bostr.25219s0228, Bostr.19424s0604, Bostr.20129s0056,
Bostr.25849s0003, Bostr.23794s0464, Bostr.7128s0302, Bostr.10273s0281, Bostr.27991s0046, Bostr.26527s0063, Bostr.26675s0332, Bostr.9638s0076, Bostr.7128s0680, Bostr.13129s0417, Bostr.29268s0004, Bostr.20505s0167, Bostr.25219s0077, Bostr.26527s0355, Bostr.13129s0433, Bostr.13129s0004, Bostr.0568s0109, Bostr.15697s0095, Bostr.18351s0308, Bostr.6864s0221, Bostr.13671s0118
